MapMan bin: Coenzyme metabolism > iron-sulfur cluster assembly machinery > plastidial SUF system > assembly phase > SUF-BCD scaffold complex
Species: Oryza alta
Database: MapMan bin assignment (PLAZA 5.0)
Identifier: 7.11.1.1.1
Parent bin: Coenzyme metabolism > iron-sulfur cluster assembly machinery > plastidial SUF system > assembly phase
Child terms with annotated genes: Coenzyme metabolism > iron-sulfur cluster assembly machinery > plastidial SUF system > assembly phase > SUF-BCD scaffold complex > component SUF-B (2); Coenzyme metabolism > iron-sulfur cluster assembly machinery > plastidial SUF system > assembly phase > SUF-BCD scaffold complex > component SUF-C (2); Coenzyme metabolism > iron-sulfur cluster assembly machinery > plastidial SUF system > assembly phase > SUF-BCD scaffold complex > component SUF-D (2)

Coenzyme metabolism > iron-sulfur cluster assembly machinery > plastidial SUF system > assembly phase > SUF-BCD scaffold complex > component SUF-B (2):
- GWHGAZTO005779
- GWHGAZTO058113

Coenzyme metabolism > iron-sulfur cluster assembly machinery > plastidial SUF system > assembly phase > SUF-BCD scaffold complex > component SUF-C (2):
- GWHGAZTO023900
- GWHGAZTO074051

Coenzyme metabolism > iron-sulfur cluster assembly machinery > plastidial SUF system > assembly phase > SUF-BCD scaffold complex > component SUF-D (2):
GWHGAZTO041431, GWHGAZTO053093
